Peroxisome - Yersinia enterocolitica FORC_002
KEGG pathway yef04146
Organism: Yersinia enterocolitica FORC_002 (Prokaryotes > Bacteria > Enterobacteria > Yersinia)
Genes are placed on KEGG's reference pathway by orthology. The organism may not use every step.
Class: Cellular Processes > Transport and catabolism

Peroxisomes are essential organelles that play a key role in redox signalling and lipid homeostasis. They contribute to many crucial metabolic processes such as fatty acid oxidation, biosynthesis of ether lipids and free radical detoxification. The biogenesis of peroxisomes starts with the early peroxins PEX3, PEX16 and PEX19 and proceeds via several steps. The import of membrane proteins into peroxisomes needs PEX19 for recognition, targeting and insertion via docking at PEX3. Matrix proteins in the cytosol are recognized by peroxisomal targeting signals (PTS) and transported to the docking complex at the peroxisomal membrane. Peroxisomes' deficiencies lead to severe and often fatal inherited peroxisomal disorders (PD). PDs are usually classified in two groups. The first group is disorders of peroxisome biogenesis which include Zellweger syndrome, and the second group is single peroxisomal enzyme deficiencies.

## Genes
* FORC2_1887: long-chain fatty acid--CoA ligase [K01897; EC 6.2.1.3]
* FORC2_3439: long-chain fatty acid--CoA ligase [K01897; EC 6.2.1.3]
* FORC2_3810: NADH pyrophosphatase [K03426; EC 3.6.1.22]
* FORC2_1702: isocitrate dehydrogenase [K00031; EC 1.1.1.42]
* FORC2_1422: catalase [K03781; EC 1.11.1.6]
* FORC2_3348: superoxide dismutase [K04565; EC 1.15.1.1]
* FORC2_0037: superoxide dismutase [K04564; EC 1.15.1.1]
* FORC2_2180: superoxide dismutase [K04564; EC 1.15.1.1]
